Beta-ketoadipate pathway in Streptomyces malaysiensis

Class: Aromatic compound metabolism. Proteins placed by automatic annotation (unreviewed entries).

Sub-pathway: 5-oxo-4,5-dihydro-2-furylacetate from catechol
Step 3 of 3: muconolactone Delta-isomerase (EC 5.3.3.4). Genes: SMF913_10619 (A0A2J7Z2U7)
  (S)-muconolactone = (4,5-dihydro-5-oxofuran-2-yl)-acetate [RHEA:12348]
